Pathway: Pinene, camphor and geraniol degradation - Actinosynnema pretiosum
KEGG pathway apre00907
Organism: Actinosynnema pretiosum (Prokaryotes > Bacteria > Actinomycetota > Actinosynnema)
Derived from the reference map by orthology, which does not show that the pathway is active here.
Class: Metabolism > Metabolism of terpenoids and polyketides

Reactions:
* Geraniol => Geranial. Geraniol + NADP+ <=> Geranial + NADPH + H+ (R03581, EC 1.1.1.183). Catalysed by alcohol/geraniol dehydrogenase (NADP+): CNX65_16865.
* 3-Hydroxy-3-(4-methylpent-3-en-1-yl)glutaryl-CoA => 7-Methyl-3-oxo-6-octenoyl-CoA. 3-Hydroxy-3-(4-methylpent-3-en-1-yl)glutaryl-CoA <=> 7-Methyl-3-oxo-6-octenoyl-CoA + Acetate (R08090, EC 4.1.3.4). Catalysed by hydroxymethylglutaryl-CoA lyase: CNX65_31370.
* 7-Methyl-3-oxo-6-octenoyl-CoA => 5-Methylhex-4-enoyl-CoA. 7-Methyl-3-oxo-6-octenoyl-CoA + CoA <=> 5-Methylhex-4-enoyl-CoA + Acetyl-CoA (R08091, EC 2.3.1.16). Catalysed by acetyl-CoA acyltransferase: CNX65_07670.
* (2E)-5-Methylhexa-2,4-dienoyl-CoA => 3-Hydroxy-5-methylhex-4-enoyl-CoA. (2E)-5-Methylhexa-2,4-dienoyl-CoA + H2O <=> 3-Hydroxy-5-methylhex-4-enoyl-CoA (R08093, EC 4.2.1.17). Catalysed by enoyl-CoA hydratase: CNX65_32840, CNX65_29855; 3-hydroxyacyl-CoA dehydrogenase / enoyl-CoA hydratase / 3-hydroxybutyryl-CoA epimerase: CNX65_21880, CNX65_27770.
* 3-Hydroxy-5-methylhex-4-enoyl-CoA => 5-Methyl-3-oxo-4-hexenoyl-CoA. 3-Hydroxy-5-methylhex-4-enoyl-CoA + NAD+ <=> 5-Methyl-3-oxo-4-hexenoyl-CoA + NADH + H+ (R08094, EC 1.1.1.35). Catalysed by 3-hydroxyacyl-CoA dehydrogenase / enoyl-CoA hydratase / 3-hydroxybutyryl-CoA epimerase: CNX65_21880, CNX65_27770.
* 5-Methyl-3-oxo-4-hexenoyl-CoA => 3-Methylcrotonyl-CoA. 5-Methyl-3-oxo-4-hexenoyl-CoA + CoA <=> 3-Methylcrotonyl-CoA + Acetyl-CoA (R08095, EC 2.3.1.16). Catalysed by acetyl-CoA acyltransferase: CNX65_07670.
* cis-2-Methyl-5-isopropylhexa-2,5-dienoyl-CoA => 3-Hydroxy-2,6-dimethyl-5-methylene-heptanoyl-CoA. cis-2-Methyl-5-isopropylhexa-2,5-dienoyl-CoA + H2O <=> 3-Hydroxy-2,6-dimethyl-5-methylene-heptanoyl-CoA (R06411, EC 4.2.1.17). Catalysed by enoyl-CoA hydratase: CNX65_32840, CNX65_29855; 3-hydroxyacyl-CoA dehydrogenase / enoyl-CoA hydratase / 3-hydroxybutyryl-CoA epimerase: CNX65_21880, CNX65_27770.
* trans-2-Methyl-5-isopropylhexa-2,5-dienoyl-CoA => 3-Hydroxy-2,6-dimethyl-5-methylene-heptanoyl-CoA. trans-2-Methyl-5-isopropylhexa-2,5-dienoyl-CoA + H2O <=> 3-Hydroxy-2,6-dimethyl-5-methylene-heptanoyl-CoA (R06412, EC 4.2.1.17). Catalysed by enoyl-CoA hydratase: CNX65_32840, CNX65_29855; 3-hydroxyacyl-CoA dehydrogenase / enoyl-CoA hydratase / 3-hydroxybutyryl-CoA epimerase: CNX65_21880, CNX65_27770.
* Nerol => cis-Citral. Nerol + NADP+ <=> cis-Citral + NADPH + H+ (R08083, EC 1.1.1.183). Catalysed by alcohol/geraniol dehydrogenase (NADP+): CNX65_16865.
